A KEGG organism pathway
Organism: Aspergillus oryzae (Eukaryotes > Fungi > Ascomycetes > Eurotiomycetes)
Genes are placed on KEGG's reference pathway by orthology. The organism may not use every step.

Genes:
- unnamed protein product (AO090102000516): nucleosome remodeling factor, subunit CAF1/NURF55/MSI1 [K10752]
- unnamed protein product (AO090020000073): ubiquitin-protein ligase [K06689; EC 2.3.2.23]
- unnamed protein product (AO090001000714): F-box protein JEMMA and related proteins with JmjC, PHD, F-box and LRR domains [K10276; EC 1.14.11.27]
- unnamed protein product (AO090009000653): SCF ubiquitin ligase, Skp1 component [K03094]
- unnamed protein product (AO090102000527): ubiquitin carboxyl-terminal hydrolase [K11838; EC 3.4.19.12]
- unnamed protein product (AO090023000971): casein kinase II, beta subunit [K03115]
- unnamed protein product (AO090038000436): casein kinase II, beta subunit [K03115]
- unnamed protein product (AO090023000707): conserved WD40 repeat-containing protein AN11 [K11805]
- unnamed protein product (AO090009000506): predicted protein [K14827]
- unnamed protein product (AO090003000092): WD40 repeat-containing protein [K14963]
- unnamed protein product (AO090012000132): histone deacetylase complex, catalytic component RPD3 [K06067; EC 3.5.1.98]

This pathway is Polycomb repressive complex - Aspergillus oryzae.
KEGG pathway aor03083
Class: Genetic Information Processing > Chromosome
